Thiamine metabolism - Burkholderia mallei NCTC 10247
KEGG pathway bmaz00730
Organism: Burkholderia mallei NCTC 10247 (Prokaryotes > Bacteria > Betaproteobacteria > Burkholderia)
Derived from the reference map by orthology, which does not show that the pathway is active here.
Class: Metabolism > Metabolism of cofactors and vitamins

## Thiamine biosynthesis, prokaryotes, AIR (+ DXP/glycine) => TMP/TPP (module M00895, partly present)
1) Sulfur-carrier protein => Adenylyl-[sulfur-carrier protein]. Reaction R07459. No gene is listed for this step.
2) Adenylyl-[sulfur-carrier protein] => Thiocarboxy-[sulfur-carrier protein]. Reaction R07461. No gene is listed for this step.
3) New starting compound: Glycine => Iminoglycine. Glycine + Oxygen <=> Iminoglycine + Hydrogen peroxide (R07463, EC 1.4.3.19). Catalysed by glycine oxidase: BM44_552.
4) 1-Deoxy-D-xylulose 5-phosphate + Iminoglycine + Thiocarboxy-[sulfur-carrier protein] => 2-[(2R,5Z)-2-Carboxy-4-methylthiazol-5(2H)-ylidene]ethyl phosphate. 1-Deoxy-D-xylulose 5-phosphate + Iminoglycine + Thiocarboxy-[sulfur-carrier protein] <=> 2-[(2R,5Z)-2-Carboxy-4-methylthiazol-5(2H)-ylidene]ethyl phosphate + Sulfur-carrier protein + 2 H2O (R10247, EC 2.8.1.10). Catalysed by thiazole synthase: BM44_554.
5) 2-[(2R,5Z)-2-Carboxy-4-methylthiazol-5(2H)-ylidene]ethyl phosphate => 2-(2-Carboxy-4-methylthiazol-5-yl)ethyl phosphate. Reaction R09977. No gene is listed for this step.
6) New starting compound: Aminoimidazole ribotide => 4-Amino-2-methyl-5-(phosphooxymethyl)pyrimidine. Aminoimidazole ribotide + S-Adenosyl-L-methionine <=> 4-Amino-2-methyl-5-(phosphooxymethyl)pyrimidine + 5'-Deoxyadenosine + L-Methionine + Formate + CO (R03472, EC 4.1.99.17). Catalysed by phosphomethylpyrimidine synthase: thiC (BM44_2535).
7) 4-Amino-2-methyl-5-(phosphooxymethyl)pyrimidine => 4-Amino-5-hydroxymethyl-2-methylpyrimidine diphosphate. ATP + 4-Amino-2-methyl-5-(phosphooxymethyl)pyrimidine <=> ADP + 4-Amino-5-hydroxymethyl-2-methylpyrimidine diphosphate (R04509, EC 2.7.4.7). Catalysed by hydroxymethylpyrimidine/phosphomethylpyrimidine kinase: BM44_1340, thiD (BM44_1777).
8) 4-Amino-5-hydroxymethyl-2-methylpyrimidine diphosphate + 2-(2-Carboxy-4-methylthiazol-5-yl)ethyl phosphate => Thiamin monophosphate. 4-Amino-5-hydroxymethyl-2-methylpyrimidine diphosphate + 2-(2-Carboxy-4-methylthiazol-5-yl)ethyl phosphate <=> Thiamin monophosphate + Diphosphate + CO2 (R10712, EC 2.5.1.3). Catalysed by thiamine-phosphate pyrophosphorylase: thiE (BM44_555), BM44_3407.
9) Thiamin monophosphate => Thiamin diphosphate. ATP + Thiamin monophosphate <=> ADP + Thiamin diphosphate (R00617, EC 2.7.4.16). Catalysed by thiamine-monophosphate kinase: thiL (BM44_63).

## Thiamine salvage pathway, HMP/HET => TMP (module M00899, partly present)
1) 5-(2-Hydroxyethyl)-4-methylthiazole => 4-Methyl-5-(2-phosphooxyethyl)thiazole. Reaction R04448. No gene is listed for this step.
2) New starting compound: 4-Amino-5-hydroxymethyl-2-methylpyrimidine => 4-Amino-2-methyl-5-(phosphooxymethyl)pyrimidine. ATP + 4-Amino-5-hydroxymethyl-2-methylpyrimidine <=> ADP + 4-Amino-2-methyl-5-(phosphooxymethyl)pyrimidine (R03471, EC 2.7.1.49). Catalysed by hydroxymethylpyrimidine/phosphomethylpyrimidine kinase: BM44_1340, thiD.
3) 4-Amino-2-methyl-5-(phosphooxymethyl)pyrimidine => 4-Amino-5-hydroxymethyl-2-methylpyrimidine diphosphate. Reaction R04509 (BM44_1340, thiD), as in step 7 of module M00895.
4) 4-Amino-5-hydroxymethyl-2-methylpyrimidine diphosphate + 4-Methyl-5-(2-phosphooxyethyl)thiazole => Thiamin monophosphate. 4-Amino-5-hydroxymethyl-2-methylpyrimidine diphosphate + 4-Methyl-5-(2-phosphooxyethyl)thiazole <=> Diphosphate + Thiamin monophosphate (R03223, EC 2.5.1.3). Catalysed by thiamine-phosphate pyrophosphorylase: thiE, BM44_3407.

## Further reactions
  Thiamin monophosphate => Thiamine. Thiamin monophosphate + H2O <=> Thiamine + Orthophosphate (R02135, EC 3.1.3.1, 3.1.3.100). Catalysed by alkaline phosphatase: BM44_987, BM44_988; ribosome biogenesis GTPase / thiamine phosphate phosphatase: rsgA (BM44_2755).
  Thiamin diphosphate => Thiamin monophosphate. Thiamin diphosphate + H2O <=> Thiamin monophosphate + Orthophosphate (R00615, EC 3.6.1.-). Catalysed by ribosome biogenesis GTPase / thiamine phosphate phosphatase: rsgA.
  Thiamin diphosphate => Thiamin triphosphate. Thiamin diphosphate + ADP <=> Thiamin triphosphate + AMP (R11319, EC 2.7.4.3). Catalysed by adenylate kinase: adk (BM44_1086).
  D-Glyceraldehyde 3-phosphate + Pyruvate => 1-Deoxy-D-xylulose 5-phosphate. Pyruvate + D-Glyceraldehyde 3-phosphate <=> 1-Deoxy-D-xylulose 5-phosphate + CO2 (R05636, EC 2.2.1.7). Catalysed by 1-deoxy-D-xylulose-5-phosphate synthase: dxs (BM44_3367).
  [Enzyme]-cysteine + L-Cysteine => [Enzyme]-S-sulfanylcysteine. [Enzyme]-cysteine + L-Cysteine <=> [Enzyme]-S-sulfanylcysteine + L-Alanine (R07460, EC 2.8.1.7). Catalysed by cysteine desulfurase: iscS (BM44_1662), BM44_3328.

## Compounds on the reference map, across all species
NAD+; Pyridoxal phosphate; Pyruvate; Glycine; Thiamin diphosphate; L-Tyrosine; L-Cysteine; D-Glyceraldehyde 3-phosphate; Thiamine; Thiamin monophosphate; 4-Amino-5-hydroxymethyl-2-methylpyrimidine; Thiamine acetic acid; Thiamin triphosphate; Aminoimidazole ribotide; 5-(2-Hydroxyethyl)-4-methylthiazole; 4-Methyl-5-(2-phosphooxyethyl)thiazole; 4-Amino-2-methyl-5-(phosphooxymethyl)pyrimidine; 4-Amino-5-hydroxymethyl-2-methylpyrimidine diphosphate; Thiamine aldehyde; 1-Deoxy-D-xylulose 5-phosphate; Iminoglycine; Sulfur-carrier protein; [Enzyme]-cysteine; [Enzyme]-S-sulfanylcysteine; Adenylyl-[sulfur-carrier protein]; Thiocarboxy-[sulfur-carrier protein]; N-Formyl-4-amino-5-aminomethyl-2-methylpyrimidine; 2-[(2R,5Z)-2-Carboxy-4-methylthiazol-5(2H)-ylidene]ethyl phosphate; 2-(2-Carboxy-4-methylthiazol-5-yl)ethyl phosphate; 4-Amino-5-aminomethyl-2-methylpyrimidine; ADP-5-ethyl-4-methylthiazole-2-carboxylate

## Related pathways
  Glycolysis / Gluconeogenesis; Purine metabolism; Glycine, serine and threonine metabolism; Cysteine and methionine metabolism; Phenylalanine, tyrosine and tryptophan biosynthesis; Vitamin B6 metabolism
